Pathway: Phenylalanine, tyrosine and tryptophan biosynthesis - Paraburkholderia ginsengisoli
KEGG pathway pgis00400
Organism: Paraburkholderia ginsengisoli (Prokaryotes > Bacteria > Betaproteobacteria > Paraburkholderia)
Projected from a reference pathway through KEGG orthologs, so not all of it need apply to this organism.
Class: Metabolism > Amino acid metabolism

Shikimate pathway, phosphoenolpyruvate + erythrose-4P => chorismate (module M00022, complete in this genome):
1) Phosphoenolpyruvate + D-Erythrose 4-phosphate => 2-Dehydro-3-deoxy-D-arabino-heptonate 7-phosphate. Phosphoenolpyruvate + D-Erythrose 4-phosphate + H2O <=> 2-Dehydro-3-deoxy-D-arabino-heptonate 7-phosphate + Orthophosphate (R01826, EC 2.5.1.54). Catalysed by 3-deoxy-7-phosphoheptulonate synthase: aroG (I6I06_09110), I6I06_24460.
2) 2-Dehydro-3-deoxy-D-arabino-heptonate 7-phosphate => 3-Dehydroquinate. 2-Dehydro-3-deoxy-D-arabino-heptonate 7-phosphate <=> 3-Dehydroquinate + Orthophosphate (R03083, EC 4.2.3.4). Catalysed by 3-dehydroquinate synthase: aroB (I6I06_13425).
3) 3-Dehydroquinate <=> 3-Dehydroshikimate. 3-Dehydroquinate <=> 3-Dehydroshikimate + H2O (R03084, EC 4.2.1.10). Catalysed by 3-dehydroquinate dehydratase II: aroQ (I6I06_14305), aroQ (I6I06_20155), aroQ (I6I06_25155), I6I06_26710.
4) 3-Dehydroshikimate <=> Shikimate. Shikimate + NADP+ <=> 3-Dehydroshikimate + NADPH + H+ (R02413, EC 1.1.1.25). Catalysed by shikimate dehydrogenase: aroE (I6I06_14335).
5) Shikimate => Shikimate 3-phosphate. ATP + Shikimate <=> ADP + Shikimate 3-phosphate (R02412, EC 2.7.1.71). Catalysed by shikimate kinase: I6I06_13420.
6) Shikimate 3-phosphate <=> 5-O-(1-Carboxyvinyl)-3-phosphoshikimate. Phosphoenolpyruvate + Shikimate 3-phosphate <=> Orthophosphate + 5-O-(1-Carboxyvinyl)-3-phosphoshikimate (R03460, EC 2.5.1.19). Catalysed by 3-phosphoshikimate 1-carboxyvinyltransferase: aroA (I6I06_16615).
7) 5-O-(1-Carboxyvinyl)-3-phosphoshikimate => Chorismate. 5-O-(1-Carboxyvinyl)-3-phosphoshikimate <=> Chorismate + Orthophosphate (R01714, EC 4.2.3.5). Catalysed by chorismate synthase: aroC (I6I06_00900).

Tryptophan biosynthesis, chorismate => tryptophan (module M00023, complete in this genome):
1) Chorismate => Anthranilate. Chorismate + Ammonia <=> Anthranilate + Pyruvate + H2O (R00985, EC 4.1.3.27). Catalysed by anthranilate synthase component I: I6I06_13920; anthranilate synthase component II: I6I06_13915. Alternatively: Chorismate + L-Glutamine <=> Anthranilate + Pyruvate + L-Glutamate (R00986, EC 4.1.3.27). Catalysed by anthranilate synthase component I: I6I06_13920; anthranilate synthase component II: I6I06_13915.
2) Anthranilate <=> N-(5-Phospho-D-ribosyl)anthranilate. N-(5-Phospho-D-ribosyl)anthranilate + Diphosphate <=> Anthranilate + 5-Phospho-alpha-D-ribose 1-diphosphate (R01073, EC 2.4.2.18). Catalysed by anthranilate phosphoribosyltransferase: trpD (I6I06_13910).
3) N-(5-Phospho-D-ribosyl)anthranilate <=> 1-(2-Carboxyphenylamino)-1-deoxy-D-ribulose 5-phosphate (R03509, EC 5.3.1.24). Catalysed by phosphoribosylanthranilate isomerase: I6I06_17285.
4) 1-(2-Carboxyphenylamino)-1-deoxy-D-ribulose 5-phosphate <=> Indoleglycerol phosphate. 1-(2-Carboxyphenylamino)-1-deoxy-D-ribulose 5-phosphate <=> Indoleglycerol phosphate + CO2 + H2O (R03508, EC 4.1.1.48). Catalysed by indole-3-glycerol phosphate synthase: trpC (I6I06_13905).
5) Indoleglycerol phosphate <=> L-Tryptophan. L-Serine + Indoleglycerol phosphate <=> L-Tryptophan + D-Glyceraldehyde 3-phosphate + H2O (R02722, EC 4.2.1.20). Catalysed by tryptophan synthase alpha chain: I6I06_17300; tryptophan synthase beta chain: trpB (I6I06_17290).

Phenylalanine biosynthesis, chorismate => phenylpyruvate => phenylalanine (module M00024, complete in this genome):
1) Chorismate <=> Prephenate (R01715, EC 5.4.99.5). Catalysed by chorismate mutase: I6I06_16085; chorismate mutase / prephenate dehydratase: pheA (I6I06_16600).
2) Prephenate => Phenylpyruvate. Prephenate <=> Phenylpyruvate + H2O + CO2 (R01373, EC 4.2.1.51, 4.2.1.91). Catalysed by cyclohexadienyl dehydratase: I6I06_11785; chorismate mutase / prephenate dehydratase: pheA.
3) Phenylpyruvate <=> L-Phenylalanine. L-Phenylalanine + 2-Oxoglutarate <=> Phenylpyruvate + L-Glutamate (R00694, EC 2.6.1.57, 2.6.1.9). Catalysed by histidinol-phosphate aminotransferase: I6I06_09820, I6I06_13615, I6I06_16605, I6I06_29075; aromatic-amino-acid transaminase: I6I06_06455, I6I06_23585.

Tyrosine biosynthesis, chorismate => HPP => tyrosine (module M00025, complete in this genome):
1) Chorismate <=> Prephenate. Reaction R01715 (I6I06_16085, pheA), as in step 1 of module M00024.
2) Prephenate <=> 3-(4-Hydroxyphenyl)pyruvate. Prephenate + NAD+ <=> 3-(4-Hydroxyphenyl)pyruvate + CO2 + NADH + H+ (R01728, EC 1.3.1.12). Catalysed by prephenate dehydrogenase: I6I06_16610.
3) 3-(4-Hydroxyphenyl)pyruvate <=> L-Tyrosine. L-Tyrosine + 2-Oxoglutarate <=> 3-(4-Hydroxyphenyl)pyruvate + L-Glutamate (R00734, EC 2.6.1.57, 2.6.1.9). Catalysed by histidinol-phosphate aminotransferase: I6I06_09820, I6I06_13615, I6I06_16605, I6I06_29075; aromatic-amino-acid transaminase: I6I06_06455, I6I06_23585.

Further reactions:
* Prephenate => L-Arogenate. Oxaloacetate + L-Arogenate <=> L-Aspartate + Prephenate (R01731, EC 2.6.1.57). Catalysed by aromatic-amino-acid transaminase: I6I06_06455, I6I06_23585.
* L-Arogenate => L-Phenylalanine. L-Arogenate <=> L-Phenylalanine + H2O + CO2 (R00691, EC 4.2.1.51, 4.2.1.91). Catalysed by cyclohexadienyl dehydratase: I6I06_11785; chorismate mutase / prephenate dehydratase: pheA.
* 3-Dehydroshikimate => 3,4-Dihydroxybenzoate. 3-Dehydroshikimate <=> 3,4-Dihydroxybenzoate + H2O (R01627, EC 4.2.1.118). Catalysed by 3-dehydroshikimate dehydratase: I6I06_25160.
* Shikimate <=> 3-Dehydroshikimate. Shikimate + PQQ <=> 3-Dehydroshikimate + PQQH2 (R02415, EC 1.1.5.8). Catalysed by quinate dehydrogenase (quinone): I6I06_19805.
* Shikimate <=> 3-Dehydroshikimate. Shikimate + NAD+ <=> 3-Dehydroshikimate + NADH + H+ (R06847, EC 1.1.1.24). Catalysed by quinate/shikimate dehydrogenase (NAD+): I6I06_25150.
* Indoleglycerol phosphate <=> Indole. Indoleglycerol phosphate <=> Indole + D-Glyceraldehyde 3-phosphate (R02340, EC 4.2.1.20). Catalysed by tryptophan synthase alpha chain: I6I06_17300; tryptophan synthase beta chain: trpB.
* Indole => L-Tryptophan. L-Serine + Indole <=> L-Tryptophan + H2O (R00674, EC 4.2.1.20). Catalysed by tryptophan synthase alpha chain: I6I06_17300; tryptophan synthase beta chain: trpB.
* L-Phenylalanine => L-Tyrosine. Tetrahydrobiopterin + L-Phenylalanine + Oxygen <=> Dihydrobiopterin + L-Tyrosine + H2O (R01795, EC 1.14.16.1). Catalysed by phenylalanine-4-hydroxylase: I6I06_11635.
* Quinate <=> 3-Dehydroquinate. Quinate + NAD+ <=> 3-Dehydroquinate + NADH + H+ (R01872, EC 1.1.1.24). Catalysed by quinate/shikimate dehydrogenase (NAD+): I6I06_25150.
* Quinate <=> 3-Dehydroquinate. Quinate + PQQ <=> PQQH2 + 3-Dehydroquinate (R01873, EC 1.1.5.8). Catalysed by quinate dehydrogenase (quinone): I6I06_19805.

Compounds on the reference map, across all species:
Phosphoenolpyruvate; L-Tryptophan; L-Phenylalanine; L-Tyrosine; Anthranilate; 5-Phospho-alpha-D-ribose 1-diphosphate; Phenylpyruvate; 3,4-Dihydroxybenzoate; Chorismate; Prephenate; D-Erythrose 4-phosphate; Quinate; D-Fructose 1,6-bisphosphate; L-Aspartate 4-semialdehyde; Indole; Shikimate; 3-Hydroxybenzoate; L-Arogenate; 3-Dehydroquinate; D-Fructose 1-phosphate; 3-(4-Hydroxyphenyl)pyruvate; 5-O-(1-Carboxyvinyl)-3-phosphoshikimate; 1-(2-Carboxyphenylamino)-1-deoxy-D-ribulose 5-phosphate; 3-Dehydroshikimate; Shikimate 3-phosphate; Indoleglycerol phosphate; N-(5-Phospho-D-ribosyl)anthranilate; 2-Dehydro-3-deoxy-D-arabino-heptonate 7-phosphate; 6-Deoxy-5-ketofructose 1-phosphate; 2-Amino-3,7-dideoxy-D-threo-hept-6-ulosonic acid; L-Homophenylalanine; 2-Oxo-4-phenylbutyric acid; 2-Benzylmalic acid; 3-Benzylmalic acid; (4R,5R)-4,5-Dihydroxycyclohexa-1(6),2-diene-1-carboxylate

Modules complete in this genome:
* Shikimate pathway, phosphoenolpyruvate + erythrose-4P => chorismate (M00022)
* Tryptophan biosynthesis, chorismate => tryptophan (M00023)
* Phenylalanine biosynthesis, chorismate => phenylpyruvate => phenylalanine (M00024)
* Tyrosine biosynthesis, chorismate => HPP => tyrosine (M00025)

Related pathways:
* Glycolysis / Gluconeogenesis; Pentose phosphate pathway; Ubiquinone and other terpenoid-quinone biosynthesis; Tyrosine metabolism; Phenylalanine metabolism; Benzoate degradation; Tryptophan metabolism; Carbon fixation by Calvin cycle; Folate biosynthesis
